Disease: atrial heart septal defect 4
Species: Mus musculus
Database: Rat Genome Database disease ontology annotations
Description: An atrial heart septal defect type 4 that has material basis in mutation in the TBX20 gene.
Identifier: DOID:0110109
Synonyms: ASD4; atrial septal defect 4; TBX20-related condition; TBX20-RELATED DISORDER
Parent terms: is a atrial heart septal defect; is a genetic disease
Evidence codes: ISO sequence orthology

Genes annotated directly (1):
- Tbx20 (T-box 20): ISO from CTD; ISO from OMIM; ISO from ClinVar PMID:17668378
